One subsystem of Gut microbiome atlas model msp_0424, a genome-scale metabolic model of unclassified Christensenellaceae-Catabacteriaceae (metagenomic species pangenome msp_0424): 14 reactions.
The model file names no subsystems; reactions are grouped by the subsystem or pathway that their identifiers have in BiGG, VMH, KEGG or MetaCyc, so a group may be only a fragment of its pathway.

1. ATP:D-ribose 5-phosphotransferase, EC 2.7.1.15
   ATP + D-Ribose -> ADP + ribose-5-phosphate  (cytosol)

2. ATP:D-ribose-5-phosphate pyrophosphotransferase, EC 2.7.6.1
   ATP + ribose-5-phosphate -> AMP + PRPP  (cytosol)

3. D-Ribose-5-phosphate ketol-isomerase, EC 5.3.1.6
   ribose-5-phosphate <-> D-Ribulose5-phosphate  (cytosol)

4. D-Ribulose-5-phosphate 3-epimerase, EC 5.1.3.1
   D-Ribulose5-phosphate <-> D-Xylulose5-phosphate  (cytosol)

5. D-Ribose 1,5-phosphomutase, EC 5.4.2.2, 5.4.2.7
   Ribose 1-phosphate <-> ribose-5-phosphate  (cytosol)

6. ATP:2-dehydro-3-deoxy-D-gluconate 6-phosphotransferase, EC 2.7.1.45
   ATP + 2-keto-3-deoxygluconate -> ADP + 2-Keto-3-deoxy-6-phosphogluconate  (cytosol)

7. 2-dehydro-3-deoxy-D-gluconate-6-phosphate, EC 4.1.2.14
   2-Keto-3-deoxy-6-phosphogluconate <-> Pyruvate + Glyceraldehyde3-phosphate  (cytosol)

8. 2-Deoxy-D-ribose-5-phosphate acetaldehyde-lyase, EC 4.1.2.4
   deoxyribose-5-phosphate <-> Acetaldehyde + Glyceraldehyde3-phosphate  (cytosol)

9. Sedoheptulose-7-phosphate:D-glyceraldehyde-3-phosphate, EC 2.2.1.1
   Glyceraldehyde3-phosphate + Sedoheptulose7-phosphate -> ribose-5-phosphate + D-Xylulose5-phosphate  (cytosol)

10. Sedoheptulose-7-phosphate:D-glyceraldehyde-3-phosphate, EC 2.2.1.2
   Glyceraldehyde3-phosphate + Sedoheptulose7-phosphate <-> D-fructose-6-phosphate + D-Erythrose4-phosphate  (cytosol)

11. 6-Phospho-D-glucono-1,5-lactone lactonohydrolase, EC 3.1.1.31
   H2O + 6-phospho-D-glucono-1-5-lactone -> H+ + 6-Phospho-D-gluconate  (cytosol)

12. 2-Deoxy-D-ribose 1-phosphate 1,5-phosphomutase, EC 5.4.2.7
   deoxyribose-1-phosphate <-> deoxyribose-5-phosphate  (cytosol)

13. Deoxyribokinase, EC 2.7.1.15
   ADP + deoxyribose-5-phosphate <-> ATP + Thyminose  (cytosol)

14. glycerate kinase, EC 2.7.1.31
   ATP + Glycerate -> ADP + 2-Phospho-D-glycerate  (cytosol)

Subsystem: Pentose phosphate pathway